A KEGG organism pathway
Organism: Eurypyga helias (sunbittern) (Eukaryotes > Animals > Birds > other Neoaves)
Derived from the reference map by orthology, which does not show that the pathway is active here.

Reaction sequence 1 (genes listed for only part of it)
1. L-Glutamate => L-Glutamyl-tRNA(Glu). tRNA(Glu) + L-Glutamate + ATP <=> L-Glutamyl-tRNA(Glu) + Diphosphate + AMP (R05578, EC 6.1.1.17). Catalysed by glutamyl-tRNA synthetase: EARS2 (104510195); bifunctional glutamyl/prolyl-tRNA synthetase: 104515101.
2. L-Glutamyl-tRNA(Glu) => (S)-4-Amino-5-oxopentanoate. Reaction R04109. No gene is listed for this step.
3. (S)-4-Amino-5-oxopentanoate => 5-Aminolevulinate. Reaction R02272. No gene is listed for this step.
4. 5-Aminolevulinate => Porphobilinogen. 2 5-Aminolevulinate <=> Porphobilinogen + 2 H2O (R00036, EC 4.2.1.24). Catalysed by porphobilinogen synthase: ALAD (104516511).
5. Porphobilinogen => Hydroxymethylbilane. 4 Porphobilinogen + H2O <=> Hydroxymethylbilane + 4 Ammonia (R00084, EC 2.5.1.61). Catalysed by hydroxymethylbilane synthase: HMBS (104510834).
6. Hydroxymethylbilane => Uroporphyrinogen III. Hydroxymethylbilane <=> Uroporphyrinogen III + H2O (R03165, EC 4.2.1.75). Catalysed by uroporphyrinogen-III synthase: UROS (104507769).
7. Uroporphyrinogen III => Coproporphyrinogen III. Uroporphyrinogen III <=> Coproporphyrinogen III + 4 CO2 (R03197, EC 4.1.1.37). Catalysed by uroporphyrinogen decarboxylase: UROD (104506070).
8. Coproporphyrinogen III => Protoporphyrinogen IX. Reaction R03220 or R06895. No gene is listed for this step.
9. Protoporphyrinogen IX => Protoporphyrin. Reaction R03222 or R09489 or R12605. No gene is listed for this step.
10. Protoporphyrin => Heme. Reaction R00310. No gene is listed for this step.

Further reactions
* Cob(II)yrinate a,c diamide => Adenosyl cobyrinate a,c diamide. 2 ATP + 2 Cob(II)yrinate a,c diamide + [Reduced NADPH---hemoprotein reductase] <=> 2 Triphosphate + 2 Adenosyl cobyrinate a,c diamide + [Oxidized NADPH---hemoprotein reductase] (R12184, EC 2.5.1.17). Catalysed by cob(I)alamin adenosyltransferase: MMAB (104506342).
* Glycine => 5-Aminolevulinate. Succinyl-CoA + Glycine <=> 5-Aminolevulinate + CoA + CO2 (R00830, EC 2.3.1.37). Catalysed by 5-aminolevulinate synthase: ALAS1 (104503683).
* Cob(I)yrinate a,c diamide => Adenosyl cobyrinate a,c diamide. Cob(I)yrinate a,c diamide + ATP <=> Adenosyl cobyrinate a,c diamide + Triphosphate (R05220, EC 2.5.1.17). Catalysed by cob(I)alamin adenosyltransferase: MMAB.
* Uroporphyrinogen I => Coproporphyrinogen I. Uroporphyrinogen I <=> Coproporphyrinogen I + 4 CO2 (R04972, EC 4.1.1.37). Catalysed by uroporphyrinogen decarboxylase: UROD.
* Heme <=> Biliverdin + Fe2+. Heme + 3 [Reduced NADPH---hemoprotein reductase] + 3 Oxygen <=> Biliverdin + CO + Fe2+ + 3 [Oxidized NADPH---hemoprotein reductase] + 3 H2O (R00311, EC 1.14.14.18). Catalysed by heme oxygenase 1: HMOX1 (104516206); heme oxygenase 2: 104502860.
* Fe2+ => Fe3+. Oxygen + 4 Fe2+ + 4 H+ <=> 4 Fe3+ + 2 H2O (R00078, EC 1.16.3.1). Catalysed by ferritin heavy chain: FTH1 (104507363); hephaestin: 104506222, HEPH (104507898).
* Biliverdin => Bilirubin. Bilirubin + NAD+ <=> Biliverdin + NADH + H+ (R02391, EC 1.3.1.24). Catalysed by biliverdin reductase: BLVRA (104507709).
* Bilirubin => Bilirubin beta-diglucuronide. 2 UDP-glucuronate + Bilirubin <=> 2 UDP + Bilirubin beta-diglucuronide (R02389, EC 2.4.1.17). Catalysed by glucuronosyltransferase: 104508294, 104509063, 104509064, 104509067.
* Biliverdin => Bilirubin. Bilirubin + NADP+ <=> Biliverdin + NADPH + H+ (R02393, EC 1.3.1.24). Catalysed by biliverdin reductase: BLVRA.
* Heme => Cytochrome c. Cytochrome c <=> Apocytochrome c + Heme (R02480, EC 4.4.1.17). Catalysed by cytochrome c heme-lyase: 104503227.
* Heme O => Heme A. Heme O + H2O + 2 Acceptor <=> Heme A + 2 Reduced acceptor (R07412, EC 1.17.99.9). Catalysed by heme a synthase: COX15 (104502989).
* Cob(I)alamin => Cobamide coenzyme. ATP + Cob(I)alamin <=> Triphosphate + Cobamide coenzyme (R01492, EC 2.5.1.17). Catalysed by cob(I)alamin adenosyltransferase: MMAB.
* Cobinamide => Adenosyl cobinamide. ATP + Cobinamide <=> Triphosphate + Adenosyl cobinamide (R07268, EC 2.5.1.17). Catalysed by cob(I)alamin adenosyltransferase: MMAB.

This pathway is Porphyrin metabolism - Eurypyga helias (sunbittern).
KEGG pathway ehs00860
Class: Metabolism > Metabolism of cofactors and vitamins
